MapMan bin: Coenzyme metabolism > iron-sulfur cluster assembly machineries > mitochondrial ISC system > transfer phase
Species: Arabidopsis thaliana
Database: MapMan bin assignment (Mercator4 X4, Ensembl Plants 39)
Identifier: 7.11.2.2
Parent bin: Coenzyme metabolism > iron-sulfur cluster assembly machineries > mitochondrial ISC system
Child terms with annotated genes: Coenzyme metabolism > iron-sulfur cluster assembly machineries > mitochondrial ISC system > transfer phase > ISC-A1/2/3 component (2); Coenzyme metabolism > iron-sulfur cluster assembly machineries > mitochondrial ISC system > transfer phase > NFU4/5 component (1); Coenzyme metabolism > iron-sulfur cluster assembly machineries > mitochondrial ISC system > transfer phase > INDL component (1); Coenzyme metabolism > iron-sulfur cluster assembly machineries > mitochondrial ISC system > transfer phase > IBA57 component (1); Coenzyme metabolism > iron-sulfur cluster assembly machineries > mitochondrial ISC system > transfer phase > HSCA chaperone component (1); Coenzyme metabolism > iron-sulfur cluster assembly machineries > mitochondrial ISC system > transfer phase > HSCB chaperone component (1)

Coenzyme metabolism > iron-sulfur cluster assembly machineries > mitochondrial ISC system > transfer phase > ISC-A1/2/3 component (2):
AT2G16710 AT2G36260

Coenzyme metabolism > iron-sulfur cluster assembly machineries > mitochondrial ISC system > transfer phase > NFU4/5 component (1):
NFU4

Coenzyme metabolism > iron-sulfur cluster assembly machineries > mitochondrial ISC system > transfer phase > INDL component (1):
INDH

Coenzyme metabolism > iron-sulfur cluster assembly machineries > mitochondrial ISC system > transfer phase > IBA57 component (1):
AT4G12130

Coenzyme metabolism > iron-sulfur cluster assembly machineries > mitochondrial ISC system > transfer phase > HSCA chaperone component (1):
- mtHsc70-1 (mitochondrial heat shock protein 70-1)

Coenzyme metabolism > iron-sulfur cluster assembly machineries > mitochondrial ISC system > transfer phase > HSCB chaperone component (1):
AT5G06410
